# Capra hircus

Carbohydrate-active enzymes of this genome, by CAZy family (locus or protein name [GenBank protein]).
Taxonomy ID: 9925
Lineage: cellular organisms; Eukaryota; Opisthokonta; Metazoa; Eumetazoa; Bilateria; Deuterostomia; Chordata; Craniata; Vertebrata; Gnathostomata; Teleostomi; Euteleostomi; Sarcopterygii; Dipnotetrapodomorpha; Tetrapoda; Amniota; Mammalia; Theria; Eutheria; Boreoeutheria; Laurasiatheria; Artiodactyla; Ruminantia; Pecora; Bovidae; Caprinae; Capra
Glycoside Hydrolases (GH) in 94 proteins; GlycosylTransferases (GT) in 205 proteins; Polysaccharide Lyases (PL) in 1 proteins; Carbohydrate Esterases (CE) in 2 proteins; Auxiliary Activitys (AA) in 1 proteins; Carbohydrate-Binding Modules (CBM) in 35 proteins

GH1
  AB1E18_004859 [XFF78640.1]
  AB1E18_008313 [XFF82094.1]
GH1+GH1
  AB1E18_009514 [XFF83295.1]
  AB1E18_004898 [XFF78679.1]
GH1+GH1+GH1+GH1
  AB1E18_001379 [XFF75160.1]
GH2
  AB1E18_004788 [XFF78569.1]
  AB1E18_017817 [XFF91598.1]
  AB1E18_017818 (fragment) [XFF91599.1]
GH13
  AB1E18_019269 [XFF93050.1]
  AB1E18_008633 [XFF82414.1]
GH13+GH13
  AB1E18_002234 [XFF76015.1]
GH13+GH133
  AB1E18_002214 [XFF75995.1]
GH18
  AB1E18_011709 (fragment) [XFF85490.1]
  AB1E18_002299 [XFF76080.1]
  AB1E18_002295 [XFF76076.1]
GH18+CBM14
  AB1E18_002296 [XFF76077.1]
  AB1E18_002298 [XFF76079.1]
GH20
  AB1E18_015098 [XFF88879.1]
  AB1E18_015097 [XFF88878.1]
  AB1E18_008280 [XFF82061.1]
  AB1E18_014830 [XFF88611.1]
GH22
  AB1E18_003851 [XFF77632.1]
  AB1E18_016017 [XFF89798.1]
  AB1E18_003854 [XFF77635.1]
  AB1E18_014763 [XFF88544.1]
  AB1E18_009795 [XFF83576.1]
  AB1E18_003853 [XFF77634.1]
  AB1E18_003778 [XFF77559.1]
  AB1E18_003849 [XFF77630.1]
  AB1E18_003850 [XFF77631.1]
  AB1E18_003847 [XFF77628.1]
  AB1E18_014086 [XFF87867.1]
  AB1E18_003848 [XFF77629.1]
  AB1E18_003852 [XFF77633.1]
  AB1E18_003855 [XFF77636.1]
GH23
  AB1E18_008473 [XFF82254.1]
GH27
  AB1E18_004572 [XFF78353.1]
GH29
  AB1E18_007392 [XFF81173.1]
  AB1E18_000910 [XFF74691.1]
GH30
  AB1E18_002599 [XFF76380.1]
GH31
  AB1E18_007949 [XFF81730.1]
  AB1E18_014891 [XFF88672.1]
  AB1E18_019251 [XFF93032.1]
GH31+GH31
  AB1E18_003024 [XFF76805.1]
  AB1E18_003025 [XFF76806.1]
  AB1E18_000474 [XFF74255.1]
GH33
  AB1E18_001731 [XFF75512.1]
  AB1E18_011149 [XFF84930.1]
  AB1E18_016773 [XFF90554.1]
  AB1E18_001649 [XFF75430.1]
GH35
  AB1E18_010833 [XFF84614.1]
  AB1E18_015968 [XFF89749.1]
  AB1E18_001159 [XFF74940.1]
GH35+GH35
  AB1E18_010834 (fragment) [XFF84615.1]
GH37
  AB1E18_011527 [XFF85308.1]
  AB1E18_011526 (fragment) [XFF85307.1]
GH38
  AB1E18_005175 [XFF78956.1]
  AB1E18_006139 [XFF79920.1]
  AB1E18_015519 [XFF89300.1]
  AB1E18_005172 [XFF78953.1]
  AB1E18_005176 [XFF78957.1]
  AB1E18_015626 [XFF89407.1]
  AB1E18_005174 [XFF78955.1]
  AB1E18_005131 [XFF78912.1]
  AB1E18_005132 (fragment) [XFF78913.1]
  AB1E18_005259 [XFF79040.1]
  AB1E18_005173 [XFF78954.1]
GH47
  AB1E18_012199 [XFF85980.1]
  AB1E18_010163 [XFF83944.1]
  AB1E18_009268 [XFF83049.1]
  AB1E18_007155 [XFF80936.1]
  AB1E18_000934 [XFF74715.1]
  AB1E18_016077 [XFF89858.1]
  AB1E18_009266 [XFF83047.1]
  AB1E18_002357 [XFF76138.1]
GH56
  AB1E18_003147 (fragment) [XFF76928.1]
  AB1E18_003148 [XFF76929.1]
  AB1E18_016236 [XFF90017.1]
  AB1E18_003146 [XFF76927.1]
GH56+GH56
  AB1E18_016237 [XFF90018.1]
GH59
  AB1E18_007561 [XFF81342.1]
GH63
  AB1E18_008522 [XFF82303.1]
GH65
  AB1E18_019556 [XFF93337.1]
GH79
  AB1E18_018297 [XFF92078.1]
  AB1E18_005108 [XFF78889.1]
GH84
  AB1E18_018258 [XFF92039.1]
GH85
  AB1E18_014900 [XFF88681.1]
GH89
  AB1E18_014671 [XFF88452.1]
GH99
  AB1E18_007262 [XFF81043.1]
  AB1E18_001789 [XFF75570.1]
GH116
  AB1E18_006690 [XFF80471.1]
GHnc
  AB1E18_019519 [XFF93300.1]
GT1
  AB1E18_005005 [XFF78786.1]
  AB1E18_015273 [XFF89054.1]
  AB1E18_005004 [XFF78785.1]
  AB1E18_005007 [XFF78788.1]
  AB1E18_002203 [XFF75984.1]
  AB1E18_015274 [XFF89055.1]
  AB1E18_005006 [XFF78787.1]
  AB1E18_004731 [XFF78512.1]
  AB1E18_001725 [XFF75506.1]
GT1+GT1
  AB1E18_005001 (fragment) [XFF78782.1]
  AB1E18_005003 (fragment) [XFF78784.1]
GT1+GT1+GT1+GT1
  AB1E18_005002 [XFF78783.1]
GT2
  AB1E18_013178 [XFF86959.1]
  AB1E18_013730 [XFF87511.1]
  AB1E18_009527 [XFF83308.1]
  AB1E18_010654 [XFF84435.1]
  AB1E18_010655 [XFF84436.1]
  AB1E18_014819 [XFF88600.1]
  AB1E18_010341 [XFF84122.1]
GT3
  AB1E18_013632 [XFF87413.1]
  AB1E18_004229 [XFF78010.1]
GT4
  AB1E18_001390 [XFF75171.1]
  AB1E18_006747 [XFF80528.1]
  AB1E18_012694 [XFF86475.1]
  AB1E18_009548 [XFF83329.1]
GT6
  AB1E18_009179 [XFF82960.1]
  AB1E18_018992 [XFF92773.1]
  AB1E18_009205 [XFF82986.1]
  AB1E18_009182 [XFF82963.1]
GT6+GT6+GT6
  AB1E18_009001 [XFF82782.1]
GT7
  AB1E18_013724 (fragment) [XFF87505.1]
  AB1E18_018851 [XFF92632.1]
  AB1E18_006831 [XFF80612.1]
  AB1E18_001889 [XFF75670.1]
  AB1E18_005767 [XFF79548.1]
  AB1E18_004468 [XFF78249.1]
  AB1E18_010328 [XFF84109.1]
  AB1E18_017148 [XFF90929.1]
  AB1E18_018438 [XFF92219.1]
  AB1E18_019549 [XFF93330.1]
  AB1E18_002767 [XFF76548.1]
  AB1E18_000213 [XFF73994.1]
GT8
  AB1E18_004089 [XFF77870.1]
  AB1E18_016094 [XFF89875.1]
  AB1E18_003823 [XFF77604.1]
  AB1E18_019591 [XFF93372.1]
  AB1E18_000310 [XFF74091.1]
  AB1E18_000556 [XFF74337.1]
  AB1E18_016185 [XFF89966.1]
GT8+GT49
  AB1E18_004121 [XFF77902.1]
  AB1E18_011034 [XFF84815.1]
GT10
  AB1E18_007261 [XFF81042.1]
  AB1E18_018502 [XFF92283.1]
  AB1E18_009261 [XFF83042.1]
  AB1E18_005964 [XFF79745.1]
  AB1E18_011630 [XFF85411.1]
  AB1E18_018752 [XFF92533.1]
GT11+GT11
  AB1E18_013621 [XFF87402.1]
GT12
  AB1E18_003912 [XFF77693.1]
  AB1E18_014505 [XFF88286.1]
GT13
  AB1E18_001929 [XFF75710.1]
  AB1E18_005754 [XFF79535.1]
GT14
  ABFV05_017923 [XFF91400.1]
  AB1E18_008380 [XFF82161.1]
  AB1E18_007872 [XFF81653.1]
  AB1E18_006650 [XFF80431.1]
  AB1E18_014484 [XFF88265.1]
  AB1E18_010050 [XFF83831.1]
  AB1E18_016487 [XFF90268.1]
GT16
  AB1E18_007928 [XFF81709.1]
GT17
  AB1E18_004534 [XFF78315.1]
GT18
  AB1E18_016088 (fragment) [XFF89869.1]
  AB1E18_001368 [XFF75149.1]
  AB1E18_014922 [XFF88703.1]
GT21
  AB1E18_007002 [XFF80783.1]
GT22
  AB1E18_004641 [XFF78422.1]
  AB1E18_007844 [XFF81625.1]
  AB1E18_000302 [XFF74083.1]
  AB1E18_011598 [XFF85379.1]
GT23
  AB1E18_007700 [XFF81481.1]
GT24
  AB1E18_001619 [XFF75400.1]
  AB1E18_009375 [XFF83156.1]
GT25
  AB1E18_009109 [XFF82890.1]
  AB1E18_006314 [XFF80095.1]
  AB1E18_012196 [XFF85977.1]
GT27
  AB1E18_001421 [XFF75202.1]
  AB1E18_004439 [XFF78220.1]
  AB1E18_002878 [XFF76659.1]
GT27+CBM13
  AB1E18_017827 [XFF91608.1]
  AB1E18_017130 [XFF90911.1]
  AB1E18_000782 [XFF74563.1]
  AB1E18_018911 [XFF92692.1]
  AB1E18_001460 [XFF75241.1]
  AB1E18_002877 [XFF76658.1]
  AB1E18_007675 [XFF81456.1]
  AB1E18_008851 [XFF82632.1]
  AB1E18_003718 [XFF77499.1]
  AB1E18_006439 [XFF80220.1]
  AB1E18_006744 [XFF80525.1]
  AB1E18_001416 [XFF75197.1]
  AB1E18_005393 [XFF79174.1]
  AB1E18_012713 [XFF86494.1]
  AB1E18_006438 [XFF80219.1]
GT27+CBMnc
  AB1E18_011438 [XFF85219.1]
GT29
  AB1E18_016002 (fragment) [XFF89783.1]
  AB1E18_008763 [XFF82544.1]
  AB1E18_010700 (fragment) [XFF84481.1]
  AB1E18_005277 [XFF79058.1]
  AB1E18_012875 [XFF86656.1]
  AB1E18_000129 [XFF73910.1]
  AB1E18_002104 [XFF75885.1]
  AB1E18_002103 [XFF75884.1]
  AB1E18_017267 [XFF91048.1]
  AB1E18_017316 [XFF91097.1]
  AB1E18_000343 [XFF74124.1]
  AB1E18_004224 [XFF78005.1]
  AB1E18_019142 [XFF92923.1]
  AB1E18_014928 [XFF88709.1]
  AB1E18_001884 [XFF75665.1]
  AB1E18_008714 [XFF82495.1]
  AB1E18_014929 [XFF88710.1]
  AB1E18_009775 [XFF83556.1]
GT29+GT29
  AB1E18_009094 [XFF82875.1]
GT31
  ABFV05_018322 [XFF91793.1]
  AB1E18_012069 [XFF85850.1]
  AB1E18_000528 [XFF74309.1]
  AB1E18_013125 [XFF86906.1]
  AB1E18_012647 [XFF86428.1]
  AB1E18_002799 (fragment) [XFF76580.1]
  AB1E18_001468 [XFF75249.1]
  AB1E18_017027 [XFF90808.1]
  AB1E18_000481 [XFF74262.1]
  AB1E18_014842 [XFF88623.1]
  AB1E18_004166 [XFF77947.1]
  AB1E18_003479 [XFF77260.1]
  AB1E18_008800 [XFF82581.1]
  AB1E18_000662 [XFF74443.1]
  AB1E18_007049 [XFF80830.1]
  AB1E18_006318 [XFF80099.1]
  AB1E18_009504 [XFF83285.1]
  AB1E18_018877 [XFF92658.1]
  AB1E18_013441 [XFF87222.1]
GT31+GT7
  AB1E18_001146 [XFF74927.1]
  AB1E18_005844 [XFF79625.1]
  AB1E18_015417 [XFF89198.1]
  AB1E18_002885 [XFF76666.1]
GT32
  AB1E18_000615 [XFF74396.1]
  AB1E18_004588 [XFF78369.1]
GT33
  AB1E18_017558 [XFF91339.1]
GT35
  AB1E18_019323 (fragment) [XFF93104.1]
  AB1E18_009864 [XFF83645.1]
GT43
  AB1E18_000412 (fragment) [XFF74193.1]
  AB1E18_010819 [XFF84600.1]
  AB1E18_010832 [XFF84613.1]
  AB1E18_019250 [XFF93031.1]
GT47+GT64
  AB1E18_006471 [XFF80252.1]
  AB1E18_010509 [XFF84290.1]
  AB1E18_011047 [XFF84828.1]
  AB1E18_000942 [XFF74723.1]
GT49
  AB1E18_019394 [XFF93175.1]
GT50
  AB1E18_002724 [XFF76505.1]
GT54
  AB1E18_002832 (fragment) [XFF76613.1]
  AB1E18_012297 [XFF86078.1]
  AB1E18_012794 [XFF86575.1]
GT54+CBM94
  AB1E18_003592 [XFF77373.1]
  AB1E18_008467 [XFF82248.1]
  AB1E18_012292 [XFF86073.1]
GT57
  AB1E18_002049 [XFF75830.1]
  AB1E18_019004 [XFF92785.1]
GT58
  AB1E18_000380 [XFF74161.1]
GT59
  AB1E18_004169 [XFF77950.1]
GT61
  AB1E18_016030 [XFF89811.1]
  AB1E18_016111 [XFF89892.1]
GT64
  AB1E18_002226 [XFF76007.1]
GT65
  AB1E18_010111 [XFF83892.1]
GT66
  AB1E18_015957 [XFF89738.1]
  AB1E18_019122 [XFF92903.1]
GT68
  AB1E18_000720 [XFF74501.1]
GT76
  AB1E18_000962 [XFF74743.1]
GT90
  AB1E18_000216 [XFF73997.1]
GT98
  AB1E18_003295 [XFF77076.1]
  AB1E18_003294 [XFF77075.1]
  AB1E18_010417 [XFF84198.1]
  AB1E18_013226 [XFF87007.1]
GT105
  AB1E18_004184 [XFF77965.1]
  AB1E18_009354 [XFF83135.1]
  AB1E18_003585 [XFF77366.1]
GT109
  AB1E18_006950 [XFF80731.1]
GT110
  AB1E18_003890 [XFF77671.1]
GT117
  AB1E18_007764 [XFF81545.1]
GTnc
  AB1E18_011939 [XFF85720.1]
  AB1E18_000569 [XFF74350.1]
  AB1E18_009345 [XFF83126.1]
  AB1E18_011615 [XFF85396.1]
  AB1E18_017889 [XFF91670.1]
PLnc
  AB1E18_007178 [XFF80959.1]
CE9
  AB1E18_017487 [XFF91268.1]
CE20
  AB1E18_019107 [XFF92888.1]
AA3
  AB1E18_016171 [XFF89952.1]
CBM20
  AB1E18_005070 [XFF78851.1]
  AB1E18_007401 [XFF81182.1]
CBM21
  AB1E18_010024 [XFF83805.1]
  AB1E18_018523 [XFF92304.1]
  AB1E18_018371 [XFF92152.1]
  AB1E18_003319 [XFF77100.1]
  AB1E18_008223 [XFF82004.1]
CBM48
  AB1E18_012604 [XFF86385.1]
  AB1E18_002393 [XFF76174.1]
CBM48+GH13
  AB1E18_000092 [XFF73873.1]
CBM50
  AB1E18_007827 [XFF81608.1]
  AB1E18_002469 [XFF76250.1]
CBM57
  AB1E18_012535 [XFF86316.1]
CBMnc
  AB1E18_009911 [XFF83692.1]